# Quorum sensing - Meiothermus ruber DSM 1279
KEGG pathway mrb02024
Organism: Meiothermus ruber DSM 1279 (Prokaryotes > Bacteria > Deinococcota > Meiothermus)
The steps and any description are KEGG's general ones. This genome's genes are matched to them by orthology.
Class: Cellular Processes > Cellular community - prokaryotes

Quorum sensing (QS) is a regulatory system that allows bacteria to share information about cell density and adjust gene expression accordingly. All QS bacteria produce and release chemical signal molecules called autoinducers (AIs) that increase in concentration as a function of cell density. The most commonly studied AIs belong to one of the following three categories: acylated homoserine lactones, also referred to as AI-1, used by Gram-negative bacteria; peptide signals, used by Gram-positive bacteria; and AI-2, used by both Gram-negative and Gram-positive bacteria. QS can be divided into at least 4 steps: production of AIs by the bacterial cell; release of AIs, either actively or passively, into the surrounding environment; recognition of AIs by specific receptors; and leading to changes in gene regulation once they exceed a threshold concentration. The processes controlled by QS include virulence, competence, conjugation, antibiotic production, motility, sporulation, and biofilm formation.

Interactions and regulation (reference wiring, genes placed by orthology)
Mrub_1059 [luxS] is linked to R-THMF (relation type not given).

Genes
Mrub_1059: quorum-sensing autoinducer 2 (AI-2), LuxS [K07173; EC 4.4.1.21]
Mrub_2940: anthranilate synthase component I [K01657; EC 4.1.3.27]
Mrub_2938: glutamine amidotransferase of anthranilate synthase [K01658; EC 4.1.3.27]
Mrub_0148: extracellular solute-binding protein family 1 [K02055]
Mrub_0151: binding-protein-dependent transport systems inner membrane component [K02053]
Mrub_0150: binding-protein-dependent transport systems inner membrane component [K02054]
Mrub_0149: ABC transporter related protein [K02052]
Mrub_0682: ABC transporter related protein [K02052]
Mrub_1328: Extracellular ligand-binding receptor [K01999]
Mrub_1675: Extracellular ligand-binding receptor [K01999]
Mrub_2120: Extracellular ligand-binding receptor [K01999]
Mrub_2379: Extracellular ligand-binding receptor [K01999]
Mrub_2537: conserved hypothetical protein [K01999]
Mrub_2649: Extracellular ligand-binding receptor [K01999]
Mrub_2689: Extracellular ligand-binding receptor [K01999]
Mrub_0139: ABC-type branched-chain amino acid transport systems periplasmic component [K01999]
Mrub_1327: inner-membrane translocator [K01997]
Mrub_1676: inner-membrane translocator [K01997]
Mrub_0137: inner-membrane translocator [K01997]
Mrub_2121: inner-membrane translocator [K01997]
Mrub_2378: inner-membrane translocator [K01997]
Mrub_2538: inner-membrane translocator [K01997]
Mrub_2651: inner-membrane translocator [K01997]
Mrub_2688: inner-membrane translocator [K01997]
Mrub_1326: ABC transporter related protein [K01995]
Mrub_2539: ABC transporter related protein [K01995]
Mrub_2122: inner-membrane translocator [K01998]
Mrub_0138: inner-membrane translocator [K01998]
Mrub_1677: inner-membrane translocator [K01998]
Mrub_2374: inner-membrane translocator [K01998]
Mrub_2652: inner-membrane translocator [K01998]
Mrub_2687: inner-membrane translocator [K01998]
Mrub_1678: ABC transporter related protein [K01995]
Mrub_0135: ABC transporter related protein [K01995]
Mrub_2123: ABC transporter related protein [K01995]
Mrub_2376: ABC transporter related protein [K01995]
Mrub_2653: ABC transporter related protein [K01995]
Mrub_2686: ABC transporter related protein [K01995]
Mrub_2124: ABC transporter related protein [K01996]
Mrub_0140: ABC transporter related protein [K01996]
Mrub_1679: ABC transporter related protein [K01996]
Mrub_1325: ABC transporter related protein [K01996]
Mrub_2377: ABC transporter related protein [K01996]
Mrub_2540: ABC transporter related protein [K01996]
Mrub_2654: ABC transporter related protein [K01996]
Mrub_1592: AMP-dependent synthetase and ligase [K01897; EC 6.2.1.3]
Mrub_0136: AMP-dependent synthetase and ligase [K01897; EC 6.2.1.3]
Mrub_2375: AMP-dependent synthetase and ligase [K01897; EC 6.2.1.3]
Mrub_2129: transcriptional regulator, Crp/Fnr family [K10914]
Mrub_0884: transcriptional regulator, Crp/Fnr family [K10914]
Mrub_1255: riboflavin biosynthesis protein RibD [K11752; EC 3.5.4.26, 1.1.1.193]
Mrub_2795: extracellular solute-binding protein family 5 [K02035]
Mrub_1663: extracellular solute-binding protein family 5 [K02035]
Mrub_1143: extracellular solute-binding protein family 5 [K02035]
Mrub_1445: extracellular solute-binding protein family 5 [K02035]
Mrub_0925: extracellular solute-binding protein family 5 [K02035]
Mrub_0161: extracellular solute-binding protein family 5 [K02035]
Mrub_2277: extracellular solute-binding protein family 5 [K02035]
Mrub_2658: extracellular solute-binding protein family 5 [K02035]
Mrub_1660: extracellular solute-binding protein family 5 [K02035]
Mrub_2794: binding-protein-dependent transport systems inner membrane component [K02033]
Mrub_1662: binding-protein-dependent transport systems inner membrane component [K02033]
Mrub_1144: binding-protein-dependent transport systems inner membrane component [K02033]
Mrub_1444: binding-protein-dependent transport systems inner membrane component [K02033]
Mrub_0926: binding-protein-dependent transport systems inner membrane component [K02033]
Mrub_2659: binding-protein-dependent transport systems inner membrane component [K02033]
Mrub_0163: binding-protein-dependent transport systems inner membrane component [K02033]
Mrub_2276: binding-protein-dependent transport systems inner membrane component [K02033]
Mrub_1661: binding-protein-dependent transport systems inner membrane component [K02034]
Mrub_1145: binding-protein-dependent transport systems inner membrane component [K02034]
Mrub_0927: binding-protein-dependent transport systems inner membrane component [K02034]
Mrub_2275: binding-protein-dependent transport systems inner membrane component [K02034]
Mrub_2660: binding-protein-dependent transport systems inner membrane component [K02034]
Mrub_1443: binding-protein-dependent transport systems inner membrane component [K02034]
Mrub_0162: binding-protein-dependent transport systems inner membrane component [K02034]
Mrub_2793: binding-protein-dependent transport systems inner membrane component [K02034]
Mrub_1146: oligopeptide/dipeptide ABC transporter, ATPase subunit [K02031]
Mrub_1147: oligopeptide/dipeptide ABC transporter, ATPase subunit [K02032]
Mrub_0758: Tagatose-bisphosphate aldolase [K01635; EC 4.1.2.40]
Mrub_2454: Tagatose-bisphosphate aldolase [K01635; EC 4.1.2.40]
Mrub_0131: 60 kDa inner membrane insertion protein [K03217]
Mrub_2318: peptidase S8 and S53 subtilisin kexin sedolisin [K14645; EC 3.4.21.-]
Mrub_0816: peptidase S8 and S53 subtilisin kexin sedolisin [K14645; EC 3.4.21.-]
Mrub_1288: peptidase S8 and S53 subtilisin kexin sedolisin [K14645; EC 3.4.21.-]
Mrub_2734: peptidase S8 and S53 subtilisin kexin sedolisin [K14645; EC 3.4.21.-]
Mrub_1013: PKD domain containing protein [K14645; EC 3.4.21.-]
Mrub_1936: protein-export membrane protein SecD [K12257]
Mrub_1182: preprotein translocase, SecE subunit [K03073]
Mrub_1142: preprotein translocase, SecG subunit [K03075]
Mrub_2599: preprotein translocase, SecY subunit [K03076]
Mrub_2105: cyclic nucleotide-binding protein [K03070; EC 7.4.2.8]
Mrub_0402: signal recognition particle-docking protein FtsY [K03110]
Mrub_1006: signal recognition particle protein [K03106; EC 3.6.5.4]
